Bacterial cellulose biosynthesis in Paraburkholderia caballeronis

Class: Glycan metabolism. Proteins placed by automatic annotation (unreviewed entries).

Member: cellulose synthase (UDP-forming) (EC 2.4.1.12). Genes: SAMN05192542_104313 (A0A1H7LDP2)
  [(1->4)-beta-D-glucosyl](n) + UDP-alpha-D-glucose = [(1->4)-beta-D-glucosyl](n+1) + UDP + H(+) [RHEA:19929]
Other members. Genes: SAMN05192542_104317 (A0A1H7LE99), SAMN05192542_104319 (A0A1H7LEH8), SAMN05192542_11784 (A0A1H7U3B5)
